Valine, leucine and isoleucine biosynthesis - Helicobacter mastomyrinus
KEGG pathway hmy00290
Organism: Helicobacter mastomyrinus (Prokaryotes > Bacteria > Campylobacterota > Helicobacter)
The steps and any description are KEGG's general ones. This genome's genes are matched to them by orthology.
Only part of this genome's gene assignments is listed here.
Class: Metabolism > Amino acid metabolism

## Valine/isoleucine biosynthesis, pyruvate => valine / 2-oxobutanoate => isoleucine (module M00019, complete in this genome)
Step 1: Pyruvate => (S)-2-Acetolactate. (S)-2-Acetolactate + CO2 <=> 2 Pyruvate (R00226, EC 2.2.1.6). Catalysed by acetolactate synthase I/III small subunit: ilvN (V3I05_06080).
Step 2: (S)-2-Acetolactate <=> 3-Hydroxy-3-methyl-2-oxobutanoic acid (R05071, EC 1.1.1.86). Catalysed by ketol-acid reductoisomerase: ilvC (V3I05_05035).
Step 3: 3-Hydroxy-3-methyl-2-oxobutanoic acid <=> (R)-2,3-Dihydroxy-3-methylbutanoate. (R)-2,3-Dihydroxy-3-methylbutanoate + NADP+ <=> 3-Hydroxy-3-methyl-2-oxobutanoic acid + NADPH + H+ (R04440, EC 1.1.1.86). Catalysed by ketol-acid reductoisomerase: ilvC.
  Alternative to steps 2-3: (S)-2-Acetolactate => (R)-2,3-Dihydroxy-3-methylbutanoate. (R)-2,3-Dihydroxy-3-methylbutanoate + NADP+ <=> (S)-2-Acetolactate + NADPH + H+ (R04439, EC 1.1.1.86). Catalysed by ketol-acid reductoisomerase: ilvC.
Step 4: (R)-2,3-Dihydroxy-3-methylbutanoate => 3-Methyl-2-oxobutanoic acid. (R)-2,3-Dihydroxy-3-methylbutanoate <=> 3-Methyl-2-oxobutanoic acid + H2O (R04441, EC 4.2.1.9). Catalysed by dihydroxy-acid dehydratase: ilvD (V3I05_03165).
Step 5: 3-Methyl-2-oxobutanoic acid => L-Valine. Reaction R01214.
Step 6: New starting compound: 2-Oxobutanoate => (S)-2-Aceto-2-hydroxybutanoate. Pyruvate + 2-Oxobutanoate <=> (S)-2-Aceto-2-hydroxybutanoate + CO2 (R08648, EC 2.2.1.6). Catalysed by acetolactate synthase I/III small subunit: ilvN.
Step 7: (S)-2-Aceto-2-hydroxybutanoate <=> (R)-3-Hydroxy-3-methyl-2-oxopentanoate (R05069, EC 1.1.1.86). Catalysed by ketol-acid reductoisomerase: ilvC.
Step 8: (R)-3-Hydroxy-3-methyl-2-oxopentanoate <=> (R)-2,3-Dihydroxy-3-methylpentanoate. (R)-2,3-Dihydroxy-3-methylpentanoate + NADP+ <=> (R)-3-Hydroxy-3-methyl-2-oxopentanoate + NADPH + H+ (R05068, EC 1.1.1.86). Catalysed by ketol-acid reductoisomerase: ilvC.
Step 9: (R)-2,3-Dihydroxy-3-methylpentanoate => (S)-3-Methyl-2-oxopentanoic acid. (R)-2,3-Dihydroxy-3-methylpentanoate <=> (S)-3-Methyl-2-oxopentanoic acid + H2O (R05070, EC 4.2.1.9). Catalysed by dihydroxy-acid dehydratase: ilvD.
Step 10: (S)-3-Methyl-2-oxopentanoic acid => L-Isoleucine. Reaction R02199.

## Further reactions
  L-Threonine => 2-Oxobutanoate. L-Threonine <=> 2-Oxobutanoate + Ammonia (R00996, EC 4.3.1.19). Catalysed by threonine dehydratase: ilvA (V3I05_06415).
  (R)-2-Methylmalate => 2-Methylmaleate. (R)-2-Methylmalate <=> 2-Methylmaleate + H2O (R03896, EC 4.2.1.35). Catalysed by 3-isopropylmalate/(R)-2-methylmalate dehydratase small subunit: leuD (V3I05_05340).
  2-Methylmaleate => D-erythro-3-Methylmalate. 2-Methylmaleate + H2O <=> D-erythro-3-Methylmalate (R03898, EC 4.2.1.35). Catalysed by 3-isopropylmalate/(R)-2-methylmalate dehydratase small subunit: leuD.
  D-erythro-3-Methylmalate => 2-Oxobutanoate. 2-Oxobutanoate + CO2 + NADH + H+ <=> D-erythro-3-Methylmalate + NAD+ (R00994, EC 1.1.1.85). Catalysed by 3-isopropylmalate dehydrogenase: leuB (V3I05_05335).
  alpha-Isopropylmalate <=> 2-Isopropylmaleate. alpha-Isopropylmalate <=> 2-Isopropylmaleate + H2O (R03968, EC 4.2.1.33). Catalysed by 3-isopropylmalate/(R)-2-methylmalate dehydratase small subunit: leuD.
  (2R,3S)-3-Isopropylmalate <=> 2-Isopropylmaleate. (2R,3S)-3-Isopropylmalate <=> 2-Isopropylmaleate + H2O (R04001, EC 4.2.1.33). Catalysed by 3-isopropylmalate/(R)-2-methylmalate dehydratase small subunit: leuD.
  (2R,3S)-3-Isopropylmalate <=> (2S)-2-Isopropyl-3-oxosuccinate. (2R,3S)-3-Isopropylmalate + NAD+ <=> (2S)-2-Isopropyl-3-oxosuccinate + NADH + H+ (R04426, EC 1.1.1.85). Catalysed by 3-isopropylmalate dehydrogenase: leuB.

## Modules complete in this genome
  Valine/isoleucine biosynthesis, pyruvate => valine / 2-oxobutanoate => isoleucine (M00019)
  Isoleucine biosynthesis, threonine => 2-oxobutanoate => isoleucine (M00570)
